Zfp711
Organism: Mus musculus (translated from human by orthology)
Evidence: text mining, prediction, high-throughput screens or automatic expansion of pathway diagrams; not curated as such by hand
Identifier: E9PUP8

Text-mined or predicted regulation:
Transcription factors without a cited paper, each regulates transcription of Zfp711: Cebpa, Foxa1 [PAZAR, DoRothEA confidence D]